Pentose phosphate pathway in unclassified Bacteroides (metagenomic species pangenome msp_0267)
Subsystem of Gut microbiome atlas model msp_0267, a genome-scale metabolic model of unclassified Bacteroides (metagenomic species pangenome msp_0267). It holds 19 reactions.
The model file names no subsystems; reactions are grouped by the subsystem or pathway that their identifiers have in BiGG, VMH, KEGG or MetaCyc, so a group may be only a fragment of its pathway.

1. ATP:D-ribose 5-phosphotransferase (rxn00772), EC 2.7.1.15
   ATP + D-Ribose → ADP + ribose-5-phosphate  (cytosol)

2. ATP:D-ribose-5-phosphate pyrophosphotransferase (rxn00770), EC 2.7.6.1
   ATP + ribose-5-phosphate → AMP + PRPP  (cytosol)

3. D-Ribose-5-phosphate ketol-isomerase (rxn00777), EC 5.3.1.6
   ribose-5-phosphate ⇌ D-Ribulose5-phosphate  (cytosol)

4. 6-Phospho-D-gluconate:NADP+ 2-oxidoreductase (decarboxylating) (rxn01115), EC 1.1.1.44
   NADP + 6-Phospho-D-gluconate ⇌ NADPH + CO2 + D-Ribulose5-phosphate  (cytosol)

5. D-Ribulose-5-phosphate 3-epimerase (rxn01116), EC 5.1.3.1
   D-Ribulose5-phosphate ⇌ D-Xylulose5-phosphate  (cytosol)

6. D-Ribose 1,5-phosphomutase (rxn00778), EC 5.4.2.2, 5.4.2.7
   Ribose 1-phosphate ⇌ ribose-5-phosphate  (cytosol)

7. 2-Deoxy-D-ribose-5-phosphate acetaldehyde-lyase (rxn00784), EC 4.1.2.4
   deoxyribose-5-phosphate ⇌ Acetaldehyde + Glyceraldehyde3-phosphate  (cytosol)

8. Sedoheptulose-7-phosphate:D-glyceraldehyde-3-phosphate (rxn01200), EC 2.2.1.1
   Glyceraldehyde3-phosphate + Sedoheptulose7-phosphate → ribose-5-phosphate + D-Xylulose5-phosphate  (cytosol)

9. Sedoheptulose-7-phosphate:D-glyceraldehyde-3-phosphate (rxn01333), EC 2.2.1.2
   Glyceraldehyde3-phosphate + Sedoheptulose7-phosphate ⇌ D-fructose-6-phosphate + D-Erythrose4-phosphate  (cytosol)

10. 2-dehydro-3-deoxy-D-gluconate-6-phosphate (rxn03884), EC 4.1.2.14
   2-Keto-3-deoxy-6-phosphogluconate ⇌ Pyruvate + Glyceraldehyde3-phosphate  (cytosol)

11. beta-D-Glucose:NAD+ 1-oxoreductase (rxn01108), EC 1.1.1.47
   NAD + beta-D-Glucose ⇌ NADH + H+ + Gluconolactone  (cytosol)

12. beta-D-Glucose:NADP+ 1-oxoreductase (rxn01109), EC 1.1.1.47
   NADP + beta-D-Glucose ⇌ NADPH + H+ + Gluconolactone  (cytosol)

13. ATP:2-dehydro-3-deoxy-D-gluconate 6-phosphotransferase (rxn01123), EC 2.7.1.45
   ATP + 2-keto-3-deoxygluconate → ADP + 2-Keto-3-deoxy-6-phosphogluconate  (cytosol)

14. D-gluconate:NADP+ oxidoreductase (rxn01277), EC 1.1.1.215
   NADPH + H+ + 2-Dehydro-D-gluconate → NADP + GLCN  (cytosol)

15. ATP:2-dehydro-D-gluconate 6-phosphate (rxn01921), EC 2.7.1.13
   ATP + 2-Dehydro-D-gluconate → ADP + 6-Phospho-2-dehydro-D-gluconate  (cytosol)

16. beta-D-Glucose-6-phosphate:NADP+ 1-oxoreductase (rxn01975), EC 1.1.1.49
   NADP + beta-D-Glucose 6-phosphate ⇌ NADPH + H+ + 6-phospho-D-glucono-1-5-lactone  (cytosol)

17. 6-Phospho-D-glucono-1,5-lactone lactonohydrolase (rxn01476), EC 3.1.1.31
   H2O + 6-phospho-D-glucono-1-5-lactone → H+ + 6-Phospho-D-gluconate  (cytosol)

18. Deoxyribokinase (rxn01987), EC 2.7.1.15
   ADP + deoxyribose-5-phosphate ⇌ ATP + Thyminose  (cytosol)

19. glycerate kinase (rxn08647), EC 2.7.1.31
   ATP + Glycerate → ADP + 2-Phospho-D-glycerate  (cytosol)